Protein lipoylation via exogenous pathway in Colletotrichum musicola

Class: Protein modification. Proteins placed by automatic annotation (unreviewed entries).

Other members. Genes: CMUS01_06157 (A0A8H6KNN3)
